Valine, leucine and isoleucine degradation - Sulfobacillus acidophilus TPY
KEGG pathway say00280
Organism: Sulfobacillus acidophilus TPY (Prokaryotes > Bacteria > Clostridia > Sulfobacillus)
The steps and any description are KEGG's general ones. This genome's genes are matched to them by orthology.
Class: Metabolism > Amino acid metabolism

[Leucine degradation, leucine => acetoacetate + acetyl-CoA (module M00036, partly present)]
(1) L-Leucine <=> 4-Methyl-2-oxopentanoate. L-Leucine + 2-Oxoglutarate <=> 4-Methyl-2-oxopentanoate + L-Glutamate (R01090, EC 2.6.1.42). Catalysed by branched-chain amino acid aminotransferase: ilvE (TPY_0491), ilvE (TPY_3250), ilvE (TPY_0678).
(2) 4-Methyl-2-oxopentanoate + Enzyme N6-(lipoyl)lysine => [Dihydrolipoyllysine-residue (2-methylpropanoyl)transferase] S-(3-methylbutanoyl)dihydrolipoyllysine. 4-Methyl-2-oxopentanoate + Thiamin diphosphate <=> 3-Methyl-1-hydroxybutyl-ThPP + CO2 (R07601, EC 1.2.4.4). Catalysed by 2-oxoisovalerate dehydrogenase E1 component subunit alpha: bkdA1 (TPY_3788), bkdA1 (TPY_3789); 2-oxoisovalerate dehydrogenase E1 component subunit beta: bkdA2 (TPY_3787). Then: 3-Methyl-1-hydroxybutyl-ThPP + Enzyme N6-(lipoyl)lysine <=> [Dihydrolipoyllysine-residue (2-methylpropanoyl)transferase] S-(3-methylbutanoyl)dihydrolipoyllysine + Thiamin diphosphate (R07602, EC 1.2.4.4). Catalysed by 2-oxoisovalerate dehydrogenase E1 component subunit alpha: bkdA1; 2-oxoisovalerate dehydrogenase E1 component subunit beta: bkdA2.
(3) [Dihydrolipoyllysine-residue (2-methylpropanoyl)transferase] S-(3-methylbutanoyl)dihydrolipoyllysine => 3-Methylbutanoyl-CoA + Enzyme N6-(dihydrolipoyl)lysine. 3-Methylbutanoyl-CoA + Enzyme N6-(dihydrolipoyl)lysine <=> CoA + [Dihydrolipoyllysine-residue (2-methylpropanoyl)transferase] S-(3-methylbutanoyl)dihydrolipoyllysine (R04097, EC 2.3.1.168). Catalysed by 2-oxoisovalerate dehydrogenase E2 component (dihydrolipoyl transacylase): bkdB (TPY_3786).
(4) Enzyme N6-(dihydrolipoyl)lysine => Enzyme N6-(lipoyl)lysine. Enzyme N6-(dihydrolipoyl)lysine + NAD+ <=> Enzyme N6-(lipoyl)lysine + NADH + H+ (R07618, EC 1.8.1.4). Catalysed by dihydrolipoyl dehydrogenase: TPY_2947, lpd (TPY_3790), lpd (TPY_3236).
(5) From the product of step 3: 3-Methylbutanoyl-CoA => 3-Methylcrotonyl-CoA. 3-Methylbutanoyl-CoA + FAD <=> 3-Methylcrotonyl-CoA + FADH2 (R04095, EC 1.3.8.7). Catalysed by acyl-CoA dehydrogenase: TPY_1634, acd (TPY_2513).
(6) 3-Methylcrotonyl-CoA => 3-Methylglutaconyl-CoA. Reaction R04138. No gene is listed for this step.
(7) 3-Methylglutaconyl-CoA <=> (S)-3-Hydroxy-3-methylglutaryl-CoA. Reaction R02085. No gene is listed for this step.
(8) (S)-3-Hydroxy-3-methylglutaryl-CoA => Acetoacetate. (S)-3-Hydroxy-3-methylglutaryl-CoA <=> Acetyl-CoA + Acetoacetate (R01360, EC 4.1.3.4). Catalysed by hydroxymethylglutaryl-CoA lyase: hmgL (TPY_2611), TPY_3031.

[Propanoyl-CoA metabolism, propanoyl-CoA => succinyl-CoA (module M00741, partly present)]
(1) Propanoyl-CoA => (S)-Methylmalonyl-CoA. Reaction R01859. No gene is listed for this step.
(2) (S)-Methylmalonyl-CoA <=> (R)-Methylmalonyl-CoA. (R)-Methylmalonyl-CoA <=> (S)-Methylmalonyl-CoA (R02765, EC 5.1.99.1). Catalysed by methylmalonyl-CoA/ethylmalonyl-CoA epimerase: TPY_3502.
(3) (R)-Methylmalonyl-CoA <=> Succinyl-CoA (R00833, EC 5.4.99.2). Catalysed by methylmalonyl-CoA mutase, N-terminal domain: TPY_1074, mcmA1 (TPY_3503); methylmalonyl-CoA mutase, C-terminal domain: mcmA2 (TPY_3394).

[Further reactions]
- L-Leucine <=> 4-Methyl-2-oxopentanoate. L-Leucine + H2O + NAD+ <=> 4-Methyl-2-oxopentanoate + Ammonia + NADH + H+ (R01088, EC 1.4.1.9). Catalysed by leucine dehydrogenase: TPY_3272.
- 3-Methyl-2-oxobutanoic acid + Thiamin diphosphate => 2-Methyl-1-hydroxypropyl-ThPP. 3-Methyl-2-oxobutanoic acid + Thiamin diphosphate <=> 2-Methyl-1-hydroxypropyl-ThPP + CO2 (R07599, EC 1.2.4.4). Catalysed by 2-oxoisovalerate dehydrogenase E1 component subunit alpha: bkdA1; 2-oxoisovalerate dehydrogenase E1 component subunit beta: bkdA2.
- 2-Methyl-1-hydroxypropyl-ThPP + Enzyme N6-(lipoyl)lysine <=> [Dihydrolipoyllysine-residue (2-methylpropanoyl)transferase] S-(2-methylpropanoyl)dihydrolipoyllysine + Thiamin diphosphate (R07600, EC 1.2.4.4). Catalysed by 2-oxoisovalerate dehydrogenase E1 component subunit alpha: bkdA1; 2-oxoisovalerate dehydrogenase E1 component subunit beta: bkdA2.
- (S)-3-Methyl-2-oxopentanoic acid + Thiamin diphosphate => 2-Methyl-1-hydroxybutyl-ThPP. (S)-3-Methyl-2-oxopentanoic acid + Thiamin diphosphate <=> 2-Methyl-1-hydroxybutyl-ThPP + CO2 (R07603, EC 1.2.4.4). Catalysed by 2-oxoisovalerate dehydrogenase E1 component subunit alpha: bkdA1; 2-oxoisovalerate dehydrogenase E1 component subunit beta: bkdA2.
- Enzyme N6-(lipoyl)lysine + 2-Methyl-1-hydroxybutyl-ThPP => [Dihydrolipoyllysine-residue (2-methylpropanoyl)transferase] S-(2-methylbutanoyl)dihydrolipoyllysine + Thiamin diphosphate. 2-Methyl-1-hydroxybutyl-ThPP + Enzyme N6-(lipoyl)lysine <=> [Dihydrolipoyllysine-residue (2-methylpropanoyl)transferase] S-(2-methylbutanoyl)dihydrolipoyllysine + Thiamin diphosphate (R07604, EC 1.2.4.4). Catalysed by 2-oxoisovalerate dehydrogenase E1 component subunit alpha: bkdA1; 2-oxoisovalerate dehydrogenase E1 component subunit beta: bkdA2.
- [Dihydrolipoyllysine-residue (2-methylpropanoyl)transferase] S-(2-methylbutanoyl)dihydrolipoyllysine => (S)-2-Methylbutanoyl-CoA + Enzyme N6-(dihydrolipoyl)lysine. (S)-2-Methylbutanoyl-CoA + Enzyme N6-(dihydrolipoyl)lysine <=> CoA + [Dihydrolipoyllysine-residue (2-methylpropanoyl)transferase] S-(2-methylbutanoyl)dihydrolipoyllysine (R03174, EC 2.3.1.168). Catalysed by 2-oxoisovalerate dehydrogenase E2 component (dihydrolipoyl transacylase): bkdB.
- (S)-2-Methylbutanoyl-CoA => 2-Methylbut-2-enoyl-CoA. (S)-2-Methylbutanoyl-CoA + Acceptor <=> 2-Methylbut-2-enoyl-CoA + Reduced acceptor (R03172, EC 1.3.8.7). Catalysed by acyl-CoA dehydrogenase: TPY_1634, acd.
- 2-Methylbut-2-enoyl-CoA => (2S,3S)-3-Hydroxy-2-methylbutanoyl-CoA. (2S,3S)-3-Hydroxy-2-methylbutanoyl-CoA <=> 2-Methylbut-2-enoyl-CoA + H2O (R04204, EC 4.2.1.17). Catalysed by enoyl-CoA hydratase: paaG (TPY_0690).
- 2-Methylacetoacetyl-CoA => Propanoyl-CoA + Acetyl-CoA. Propanoyl-CoA + Acetyl-CoA <=> CoA + 2-Methylacetoacetyl-CoA (R00927, EC 2.3.1.16). Catalysed by acetyl-CoA acyltransferase: atoB (TPY_2515), atoB (TPY_1632).
- Acetyl-CoA <=> Acetoacetyl-CoA. 2 Acetyl-CoA <=> CoA + Acetoacetyl-CoA (R00238, EC 2.3.1.16, 2.3.1.9). Catalysed by acetyl-CoA C-acetyltransferase: atoB (TPY_0957), atoB (TPY_1835); acetyl-CoA acyltransferase: atoB.
- [Dihydrolipoyllysine-residue (2-methylpropanoyl)transferase] S-(2-methylpropanoyl)dihydrolipoyllysine => 2-Methylpropanoyl-CoA + Enzyme N6-(dihydrolipoyl)lysine. 2-Methylpropanoyl-CoA + Enzyme N6-(dihydrolipoyl)lysine <=> CoA + [Dihydrolipoyllysine-residue (2-methylpropanoyl)transferase] S-(2-methylpropanoyl)dihydrolipoyllysine (R02662, EC 2.3.1.168). Catalysed by 2-oxoisovalerate dehydrogenase E2 component (dihydrolipoyl transacylase): bkdB.
- 2-Methylpropanoyl-CoA => 2-Methylprop-2-enoyl-CoA. 2-Methylpropanoyl-CoA + Acceptor <=> 2-Methylprop-2-enoyl-CoA + Reduced acceptor (R02661, EC 1.3.8.7). Catalysed by acyl-CoA dehydrogenase: TPY_1634, acd.
- 2-Methylprop-2-enoyl-CoA => (S)-3-Hydroxyisobutyryl-CoA. 2-Methylprop-2-enoyl-CoA + H2O <=> (S)-3-Hydroxyisobutyryl-CoA (R04224, EC 4.2.1.17). Catalysed by enoyl-CoA hydratase: paaG.
- (S)-3-Hydroxyisobutyrate <=> (S)-Methylmalonate semialdehyde. (S)-3-Hydroxyisobutyrate + NAD+ <=> (S)-Methylmalonate semialdehyde + NADH + H+ (R05066, EC 1.1.1.31). Catalysed by 3-hydroxyisobutyrate dehydrogenase: mmsB (TPY_2978).
- (S)-Methylmalonate semialdehyde => Methylmalonate. (S)-Methylmalonate semialdehyde + NAD+ + H2O <=> Methylmalonate + NADH + H+ (R03869, EC 1.2.1.3). Catalysed by aldehyde dehydrogenase (NAD+): TPY_1318, TPY_3276.
- 3-Methylcrotonyl-CoA <=> 3-Hydroxyisovaleryl-CoA. 3-Hydroxyisovaleryl-CoA <=> 3-Methylcrotonyl-CoA + H2O (R04137, EC 4.2.1.17). Catalysed by enoyl-CoA hydratase: paaG.
- L-Valine <=> 3-Methyl-2-oxobutanoic acid. L-Valine + 2-Oxoglutarate <=> 3-Methyl-2-oxobutanoic acid + L-Glutamate (R01214, EC 2.6.1.42). Catalysed by branched-chain amino acid aminotransferase: ilvE.
- L-Valine <=> 3-Methyl-2-oxobutanoic acid. L-Valine + H2O + NAD+ <=> 3-Methyl-2-oxobutanoic acid + Ammonia + NADH + H+ (R01434, EC 1.4.1.9). Catalysed by leucine dehydrogenase: TPY_3272.
- 2-Methyl-3-oxopropanoate => Propanoyl-CoA. 2-Methyl-3-oxopropanoate + CoA + NAD+ <=> Propanoyl-CoA + CO2 + NADH + H+ (R00922, EC 1.2.1.27). Catalysed by malonate-semialdehyde dehydrogenase (acetylating) / methylmalonate-semialdehyde dehydrogenase: mmsA (TPY_1156).
- L-Isoleucine <=> (S)-3-Methyl-2-oxopentanoic acid. L-Isoleucine + 2-Oxoglutarate <=> (S)-3-Methyl-2-oxopentanoic acid + L-Glutamate (R02199, EC 2.6.1.42). Catalysed by branched-chain amino acid aminotransferase: ilvE.
- L-3-Aminoisobutanoate <=> (S)-Methylmalonate semialdehyde. L-3-Aminoisobutanoate + 2-Oxoglutarate <=> (S)-Methylmalonate semialdehyde + L-Glutamate (R04188, EC 2.6.1.22). Catalysed by 4-aminobutyrate aminotransferase / (S)-3-amino-2-methylpropionate transaminase / 5-aminovalerate transaminase: puuE (TPY_1859).

[Compounds on the reference map, across all species]
Acetyl-CoA; Thiamin diphosphate; Succinyl-CoA; Propanoyl-CoA; L-Leucine; 3-Methyl-2-oxobutanoic acid; Acetoacetate; L-Valine; 4-Methyl-2-oxopentanoate; Acetoacetyl-CoA; 2-Methyl-3-oxopropanoate; (S)-3-Hydroxy-3-methylglutaryl-CoA; L-Isoleucine; 2-Methylpropanoyl-CoA; (S)-3-Methyl-2-oxopentanoic acid; (S)-Methylmalonyl-CoA; (R)-3-Amino-2-methylpropanoate; (R)-Methylmalonyl-CoA; Methylmalonate; 3-Methylbutanoyl-CoA; 3-Methylcrotonyl-CoA; 3-Methylglutaconyl-CoA; L-3-Aminoisobutanoate; 2-Methylacetoacetyl-CoA; 2-Methylbut-2-enoyl-CoA; 2-Methylprop-2-enoyl-CoA; (2S,3S)-3-Hydroxy-2-methylbutanoyl-CoA; Branched chain fatty acid; 3-Hydroxyisovaleryl-CoA; (S)-3-Hydroxyisobutyryl-CoA; (S)-3-Hydroxyisobutyrate; (S)-Methylmalonate semialdehyde; Enzyme N6-(lipoyl)lysine; Enzyme N6-(dihydrolipoyl)lysine; 3-Methyl-1-hydroxybutyl-ThPP; [Dihydrolipoyllysine-residue (2-methylpropanoyl)transferase] S-(3-methylbutanoyl)dihydrolipoyllysine; 2-Methyl-1-hydroxypropyl-ThPP; [Dihydrolipoyllysine-residue (2-methylpropanoyl)transferase] S-(2-methylpropanoyl)dihydrolipoyllysine; 2-Methyl-1-hydroxybutyl-ThPP; [Dihydrolipoyllysine-residue (2-methylpropanoyl)transferase] S-(2-methylbutanoyl)dihydrolipoyllysine; (S)-2-Methylbutanoyl-CoA; 3-Hydroxyisovalerate

[Related pathways]
- Citrate cycle (TCA cycle); Pyrimidine metabolism; Valine, leucine and isoleucine biosynthesis; Propanoate metabolism; Terpenoid backbone biosynthesis
